L-leucine biosynthesis in Breznakibacter xylanolyticus

Class: Amino-acid biosynthesis. Proteins placed by automatic annotation (unreviewed entries).

Sub-pathway: L-leucine from 3-methyl-2-oxobutanoate
Step 1 of 4: 2-isopropylmalate synthase (EC 2.3.3.13). Genes: leuA (LX69_00644, A0A2W7NMQ0)
  3-methyl-2-oxobutanoate + acetyl-CoA + H2O = (2S)-2-isopropylmalate + CoA + H(+) [RHEA:21524]
Step 2 of 4: 3-isopropylmalate dehydratase (EC 4.2.1.33). Genes: leuC (LX69_00645, A0A2W7NGL8), leuD (LX69_00646, A0A2W7QC70)
  (2R,3S)-3-isopropylmalate = (2S)-2-isopropylmalate [RHEA:32287]
Step 3 of 4: 3-isopropylmalate dehydrogenase (EC 1.1.1.85). Genes: leuB (LX69_00648, A0A2W7NG54)
  (2R,3S)-3-isopropylmalate + NAD(+) = 4-methyl-2-oxopentanoate + CO2 + NADH [RHEA:32271]
Step 4 of 4: branched-chain-amino-acid transaminase (EC 2.6.1.42). Genes: LX69_00771 (A0A2W7NJ89)
  L-isoleucine + 2-oxoglutarate = (S)-3-methyl-2-oxopentanoate + L-glutamate [RHEA:24801]
  L-valine + 2-oxoglutarate = 3-methyl-2-oxobutanoate + L-glutamate [RHEA:24813]
  L-leucine + 2-oxoglutarate = 4-methyl-2-oxopentanoate + L-glutamate [RHEA:18321]
